Organism: Punica granatum
Source: MapMan bin assignment (PLAZA 5.0)

Genes assigned to this bin (1):
- PGR102G0536

MapMan bin: Protein translocation > nucleus > nucleocytoplasmic transport > cargo receptor activities > export karyopherin (XPO3/XPOT)
Identifier: 23.5.1.2.11
Parent bin: Protein translocation > nucleus > nucleocytoplasmic transport > cargo receptor activities
